Organism: Fusarium pseudoanthophilum. Proteins placed by automatic annotation (unreviewed entries).

Member: molybdopterin synthase sulfurtransferase (EC 2.8.1.11); molybdopterin-synthase adenylyltransferase (EC 2.7.7.80). Genes: uba4 (FPANT_6892, A0A8H5P2J5)
  [molybdopterin-synthase sulfur-carrier protein]-C-terminal Gly-Gly-AMP + S-sulfanyl-L-cysteinyl-[cysteine desulfurase] + AH2 = [molybdopterin-synthase sulfur-carrier protein]-C-terminal-Gly-aminoethanethioate + L-cysteinyl-[cysteine desulfurase] + A + AMP + 2 H(+) [RHEA:48612]
  [molybdopterin-synthase sulfur-carrier protein]-C-terminal Gly-Gly + ATP + H(+) = [molybdopterin-synthase sulfur-carrier protein]-C-terminal Gly-Gly-AMP + diphosphate [RHEA:43616]
Member: tRNA carboxymethyluridine synthase (EC 2.3.1.311). Genes: FPANT_9169 (A0A8H5KVX6)
  uridine(34) in tRNA + acetyl-CoA + S-adenosyl-L-methionine + H2O = 5-(carboxymethyl)uridine(34) in tRNA + 5'-deoxyadenosine + L-methionine + CoA + 2 H(+) [RHEA:61020]
Other members. Genes: FPANT_11574 (A0A8H5KIE4), NCS2 (FPANT_11030, A0A8H5KN70), FPANT_10365 (A0A8H5KS65), FPANT_7984 (A0A8H5L5D1), NCS6 (FPANT_4667, A0A8H5PFC8), URM1 (FPANT_3808, A0A8H5PJQ0), FPANT_1608 (A0A8H5PRU0), FPANT_309 (A0A8H5Q4Y5)

Pathway: 5-methoxycarbonylmethyl-2-thiouridine-tRNA biosynthesis (trna modification) in Fusarium pseudoanthophilum.
